Amino acid metabolism > biosynthesis > aspartate family > aspartate-derived amino acids > lysine > hydroxy-tetrahydrodihydrodipicolinate synthase
Carica papaya, MapMan bin assignment (PLAZA 5.0)

Identifier: 4.1.2.2.3.1
Parent bin: Amino acid metabolism > biosynthesis > aspartate family > aspartate-derived amino acids > lysine

Genes assigned to this bin (1):
- Cpa.g.sc18.130
